Pyrimidine biosynthesis in Kordiimonas pumila N18

Genome GCF_015240255.1 (Alphaproteobacteria); 10 of 10 orthologous groups present.

- PyrB, Asparta (COG0540; Hte carbamoyltransferase, catalytic subunit): ICL80_RS07505 (WP_194215472.1, 365 aa), ICL80_RS12335 (WP_194212700.1, 332 aa)
- PyrC, Dihydroorotase (COG0418; EC 3.5.2.3): ICL80_RS13725 (WP_194213199.1, 364 aa)
- AllB, Dihydroorotase (COG0044; EC 3.5.2.3): ICL80_RS12340 (WP_194212703.1, 416 aa)
- PyrD, Dihydroorotate dehydrogenase (COG0167; EC 1.3.5.2): ICL80_RS02070 (WP_228073759.1, 358 aa)
- PyrE, Orotate phosphoribosyltransferase (COG0461; EC 2.4.2.10): ICL80_RS12195 (WP_194212657.1, 194 aa)
- PyrF, Orotidine-5'-phosphate decarboxylase (COG0284; EC 4.1.1.23): ICL80_RS00215 (WP_194214142.1, 237 aa)
- Adk, Adenylate kinase (COG0563; EC 2.7.4.3): ICL80_RS08700 (WP_194211427.1, 215 aa)
- PyrH, Uridylate kinase (COG0528; EC 2.7.4.22): ICL80_RS10490 (WP_194212029.1, 240 aa)
- Ndk, Nucleoside diphosphate kinase (COG0105; EC 2.7.4.6): ICL80_RS11100 (WP_194212239.1, 140 aa)
- PyrG, CTP synthase (UTP-ammonia lyase) (COG0504; EC 6.3.4.2): ICL80_RS10605 (WP_194212077.1, 543 aa)
